KDO(2)-lipid A biosynthesis in Polynucleobacter wuianus

Class: Glycolipid biosynthesis. Proteins placed by automatic annotation (unreviewed entries).

Other members. Genes: acpP (A8O14_02035, A0A191UD54)
